# Lysosome - Oceanicoccus sagamiensis
KEGG pathway osg04142
Organism: Oceanicoccus sagamiensis (Prokaryotes > Bacteria > other Gammaproteobacteria > Oceanicoccus)
Genes are placed on KEGG's reference pathway by orthology. The organism may not use every step.
Class: Cellular Processes > Transport and catabolism

Lysosomes are membrane-delimited organelles in animal cells serving as the cell's main digestive compartment to which all sorts of macromolecules are delivered for degradation. They contain more than 40 hydrolases in an acidic environment (pH of about 5). After synthesis in the ER, lysosomal enzymes are decorated with mannose-6-phosphate residues, which are recognized by mannose-6-phosphate receptors in the trans-Golgi network. They are packaged into clathrin-coated vesicles and are transported to late endosomes. Substances for digestion are acquired by the lysosomes via a series of processes including endocytosis, phagocytosis, and autophagy.

Genes:
  BST96_13830: hypothetical protein [K12373; EC 3.2.1.52]
  BST96_16375: hypothetical protein [K01197; EC 3.2.1.35]
  BST96_10725: hypothetical protein [K01135; EC 3.1.6.12]
